# DNA damage response > nucleotide excision repair (NER) > XPF-ERCC1 DNA repair endonuclease complex > endonuclease component XPF

Organism: Solanum lycopersicum
Source: MapMan bin assignment (MapMan store resource 539)

Genes assigned to this bin (1):
- LOC101249845 (DNA repair endonuclease UVH1)

Identifier: 14.6.4.1
Parent bin: DNA damage response > nucleotide excision repair (NER) > XPF-ERCC1 DNA repair endonuclease complex
